# Lipid metabolism > fatty acid biosynthesis > endoplasmic reticulum-localized fatty acid elongase (FAE) system > fatty acid elongation complex > condensing enzyme activities > condensing enzyme (ELO)

Organism: Pisum sativum
Source: MapMan bin assignment (PLAZA 5.0)

Genes assigned to this bin (2):
- Psat1g224480
- Psat4g091080

Identifier: 5.1.6.1.4.2
Parent bin: Lipid metabolism > fatty acid biosynthesis > endoplasmic reticulum-localized fatty acid elongase (FAE) system > fatty acid elongation complex > condensing enzyme activities
